A KEGG organism pathway
Organism: Heterobasidion irregulare (Eukaryotes > Fungi > Basidiomycetes > Agaricomycetes)
Genes are placed on KEGG's reference pathway by orthology. The organism may not use every step.
Only part of this genome's gene assignments is listed here.

Genes
* HETIRDRAFT_475429: hypothetical protein [K01490; EC 3.5.4.6]
* HETIRDRAFT_475471: hypothetical protein [K01490; EC 3.5.4.6]
* HETIRDRAFT_122733: aminophospholipid-transporting P-type ATPase [K01539; EC 7.2.2.13]
* HETIRDRAFT_157468: cation transporting ATPase [K01539; EC 7.2.2.13]
* HETIRDRAFT_406576: hypothetical protein [K01689; EC 4.2.1.11]
* HETIRDRAFT_444116: hypothetical protein [K05740]
* HETIRDRAFT_423094: hypothetical protein [K10352]
* HETIRDRAFT_384237: hypothetical protein [K10364]
* HETIRDRAFT_148568: hypothetical protein [K10365]

This pathway is Cytoskeleton in muscle cells - Heterobasidion irregulare.
KEGG pathway hir04820
Class: Cellular Processes > Cell motility
